# Lipoic acid metabolism - Aequorivita ciconiae
KEGG pathway aev00785
Organism: Aequorivita ciconiae (Prokaryotes > Bacteria > Bacteroidota > Aequorivita)
The steps and any description are KEGG's general ones. This genome's genes are matched to them by orthology.
Class: Metabolism > Metabolism of cofactors and vitamins

Pyruvate oxidation, pyruvate => acetyl-CoA (module M00307, complete in this genome):
(1) Pyruvate + Thiamin diphosphate => 2-(alpha-Hydroxyethyl)thiamine diphosphate. Pyruvate + Thiamin diphosphate <=> 2-(alpha-Hydroxyethyl)thiamine diphosphate + CO2 (R00014, EC 1.2.4.1). Catalysed by pyruvate dehydrogenase E1 component subunit alpha: pdhA (EI546_08385); pyruvate dehydrogenase E1 component subunit beta: EI546_13515.
(2) 2-(alpha-Hydroxyethyl)thiamine diphosphate + Enzyme N6-(lipoyl)lysine <=> [Dihydrolipoyllysine-residue acetyltransferase] S-acetyldihydrolipoyllysine + Thiamin diphosphate (R03270, EC 1.2.4.1). Catalysed by pyruvate dehydrogenase E1 component subunit alpha: pdhA; pyruvate dehydrogenase E1 component subunit beta: EI546_13515.
(3) [Dihydrolipoyllysine-residue acetyltransferase] S-acetyldihydrolipoyllysine => Acetyl-CoA + Enzyme N6-(dihydrolipoyl)lysine. Acetyl-CoA + Enzyme N6-(dihydrolipoyl)lysine <=> CoA + [Dihydrolipoyllysine-residue acetyltransferase] S-acetyldihydrolipoyllysine (R02569, EC 2.3.1.12). Catalysed by pyruvate dehydrogenase E2 component (dihydrolipoyllysine-residue acetyltransferase): EI546_08380.
* Alternative to steps 1-3: Pyruvate => Acetyl-CoA. Pyruvate + CoA + NAD+ <=> Acetyl-CoA + CO2 + NADH + H+ (R00209, EC 1.2.1.104). Catalysed by pyruvate dehydrogenase E1 component subunit alpha: pdhA; pyruvate dehydrogenase E1 component subunit beta: EI546_13515; dihydrolipoyl dehydrogenase: lpdA (EI546_01460), lpdA (EI546_02080); pyruvate dehydrogenase E2 component (dihydrolipoyllysine-residue acetyltransferase): EI546_08380.
(4) Enzyme N6-(dihydrolipoyl)lysine <=> Enzyme N6-(lipoyl)lysine. Enzyme N6-(dihydrolipoyl)lysine + NAD+ <=> Enzyme N6-(lipoyl)lysine + NADH + H+ (R07618, EC 1.8.1.4). Catalysed by dihydrolipoyl dehydrogenase: lpdA.

Lipoic acid biosynthesis, plants and bacteria, octanoyl-ACP => dihydrolipoyl-E2/H (module M00881, complete in this genome):
(1) Octanoyl-[acp] => [Lipoyl-carrier protein E2]-N6-octanoyl-L-lysine. Octanoyl-[acp] + Lipoyl-carrier protein E2 <=> [Lipoyl-carrier protein E2]-N6-octanoyl-L-lysine + Acyl-carrier protein (R12427, EC 2.3.1.181). Catalysed by lipoyl(octanoyl) transferase: lipB (EI546_08550).
(2) [Lipoyl-carrier protein E2]-N6-octanoyl-L-lysine => Enzyme N6-(dihydrolipoyl)lysine. [Lipoyl-carrier protein E2]-N6-octanoyl-L-lysine + [Fe-S] cluster scaffold protein carrying a [4Fe-4S]2+ cluster + 2 S-Adenosyl-L-methionine + 2 Reduced [2Fe-2S] ferredoxin + 8 H+ <=> Enzyme N6-(dihydrolipoyl)lysine + [Fe-S] cluster scaffold protein + 2 Hydrogen sulfide + 4 Fe2+ + 2 L-Methionine + 2 5'-Deoxyadenosine + 2 Oxidized [2Fe-2S] ferredoxin (R12423, EC 2.8.1.8). Catalysed by lipoyl synthase: lipA (EI546_00395).
(3) From the substrate of step 1: Octanoyl-[acp] => [Glycine cleavage system H]-N6-octanoyl-L-lysine. Octanoyl-[acp] + Glycine cleavage system H <=> [Glycine cleavage system H]-N6-octanoyl-L-lysine + Acyl-carrier protein (R12428, EC 2.3.1.181). Catalysed by lipoyl(octanoyl) transferase: lipB.
(4) [Glycine cleavage system H]-N6-octanoyl-L-lysine => Dihydrolipoylprotein. [Glycine cleavage system H]-N6-octanoyl-L-lysine + [Fe-S] cluster scaffold protein carrying a [4Fe-4S]2+ cluster + 2 S-Adenosyl-L-methionine + 2 Reduced [2Fe-2S] ferredoxin + 8 H+ <=> Dihydrolipoylprotein + [Fe-S] cluster scaffold protein + 2 Hydrogen sulfide + 4 Fe2+ + 2 L-Methionine + 2 5'-Deoxyadenosine + 2 Oxidized [2Fe-2S] ferredoxin (R12424, EC 2.8.1.8). Catalysed by lipoyl synthase: lipA.

Glycine cleavage system (module M00621, complete in this genome):
(1) Glycine + Lipoylprotein <=> [Protein]-S8-aminomethyldihydrolipoyllysine + CO2 (R03425, EC 1.4.4.2). Catalysed by glycine cleavage system P protein (glycine dehydrogenase): gcvP (EI546_08310).
(2) [Protein]-S8-aminomethyldihydrolipoyllysine + Tetrahydrofolate <=> Dihydrolipoylprotein + 5,10-Methylenetetrahydrofolate + Ammonia (R04125, EC 2.1.2.10). Catalysed by glycine cleavage system T protein (aminomethyltransferase): gcvT (EI546_04505).
(3) Dihydrolipoylprotein <=> Lipoylprotein. Dihydrolipoylprotein + NAD+ <=> Lipoylprotein + NADH + H+ (R03815, EC 1.8.1.4). Catalysed by dihydrolipoyl dehydrogenase: lpdA.
(4) From the substrate of step 2: Glycine + Tetrahydrofolate => Ammonia + 5,10-Methylenetetrahydrofolate. Glycine + Tetrahydrofolate + NAD+ <=> 5,10-Methylenetetrahydrofolate + Ammonia + CO2 + NADH + H+ (R01221, EC 1.4.1.27). Catalysed by glycine cleavage system P protein (glycine dehydrogenase): gcvP; dihydrolipoyl dehydrogenase: lpdA; glycine cleavage system T protein (aminomethyltransferase): gcvT; glycine cleavage system H protein: gcvH (EI546_09515).

Further reactions:
* 2-Oxoglutarate + Thiamin diphosphate => 3-Carboxy-1-hydroxypropyl-ThPP. 2-Oxoglutarate + Thiamin diphosphate <=> 3-Carboxy-1-hydroxypropyl-ThPP + CO2 (R00621, EC 1.2.4.2). Catalysed by 2-oxoglutarate dehydrogenase E1 component: EI546_12580.
* 3-Carboxy-1-hydroxypropyl-ThPP + Enzyme N6-(lipoyl)lysine <=> [Dihydrolipoyllysine-residue succinyltransferase] S-succinyldihydrolipoyllysine + Thiamin diphosphate (R03316, EC 1.2.4.2). Catalysed by 2-oxoglutarate dehydrogenase E1 component: EI546_12580.
* Links Thiamin diphosphate + 3-Methyl-2-oxobutanoic acid and 2-Methyl-1-hydroxypropyl-ThPP. 3-Methyl-2-oxobutanoic acid + Thiamin diphosphate <=> 2-Methyl-1-hydroxypropyl-ThPP + CO2 (R07599, EC 1.2.4.4). Catalysed by 2-oxoisovalerate dehydrogenase E1 component: EI546_04010, EI546_14230.
* Links 2-Methyl-1-hydroxypropyl-ThPP + Enzyme N6-(lipoyl)lysine and Thiamin diphosphate + [Dihydrolipoyllysine-residue (2-methylpropanoyl)transferase] S-(2-methylpropanoyl)dihydrolipoyllysine. 2-Methyl-1-hydroxypropyl-ThPP + Enzyme N6-(lipoyl)lysine <=> [Dihydrolipoyllysine-residue (2-methylpropanoyl)transferase] S-(2-methylpropanoyl)dihydrolipoyllysine + Thiamin diphosphate (R07600, EC 1.2.4.4). Catalysed by 2-oxoisovalerate dehydrogenase E1 component: EI546_04010, EI546_14230.
* Links Thiamin diphosphate + 4-Methyl-2-oxopentanoate and 3-Methyl-1-hydroxybutyl-ThPP. 4-Methyl-2-oxopentanoate + Thiamin diphosphate <=> 3-Methyl-1-hydroxybutyl-ThPP + CO2 (R07601, EC 1.2.4.4). Catalysed by 2-oxoisovalerate dehydrogenase E1 component: EI546_04010, EI546_14230.
* Links 3-Methyl-1-hydroxybutyl-ThPP + Enzyme N6-(lipoyl)lysine and Thiamin diphosphate + [Dihydrolipoyllysine-residue (2-methylpropanoyl)transferase] S-(3-methylbutanoyl)dihydrolipoyllysine. 3-Methyl-1-hydroxybutyl-ThPP + Enzyme N6-(lipoyl)lysine <=> [Dihydrolipoyllysine-residue (2-methylpropanoyl)transferase] S-(3-methylbutanoyl)dihydrolipoyllysine + Thiamin diphosphate (R07602, EC 1.2.4.4). Catalysed by 2-oxoisovalerate dehydrogenase E1 component: EI546_04010, EI546_14230.
* Links Thiamin diphosphate + (S)-3-Methyl-2-oxopentanoic acid and 2-Methyl-1-hydroxybutyl-ThPP. (S)-3-Methyl-2-oxopentanoic acid + Thiamin diphosphate <=> 2-Methyl-1-hydroxybutyl-ThPP + CO2 (R07603, EC 1.2.4.4). Catalysed by 2-oxoisovalerate dehydrogenase E1 component: EI546_04010, EI546_14230.
* Links 2-Methyl-1-hydroxybutyl-ThPP + Enzyme N6-(lipoyl)lysine and Thiamin diphosphate + [Dihydrolipoyllysine-residue (2-methylpropanoyl)transferase] S-(2-methylbutanoyl)dihydrolipoyllysine. 2-Methyl-1-hydroxybutyl-ThPP + Enzyme N6-(lipoyl)lysine <=> [Dihydrolipoyllysine-residue (2-methylpropanoyl)transferase] S-(2-methylbutanoyl)dihydrolipoyllysine + Thiamin diphosphate (R07604, EC 1.2.4.4). Catalysed by 2-oxoisovalerate dehydrogenase E1 component: EI546_04010, EI546_14230.
* [Dihydrolipoyllysine-residue succinyltransferase] S-glutaryldihydrolipoyllysine => Enzyme N6-(dihydrolipoyl)lysine + Glutaryl-CoA. Glutaryl-CoA + Enzyme N6-(dihydrolipoyl)lysine <=> CoA + [Dihydrolipoyllysine-residue succinyltransferase] S-glutaryldihydrolipoyllysine (R02571, EC 2.3.1.61). Catalysed by 2-oxoglutarate dehydrogenase E2 component (dihydrolipoamide succinyltransferase): EI546_05255, odhB (EI546_12585), EI546_14220.
* [Dihydrolipoyllysine-residue succinyltransferase] S-succinyldihydrolipoyllysine => Succinyl-CoA + Enzyme N6-(dihydrolipoyl)lysine. Succinyl-CoA + Enzyme N6-(dihydrolipoyl)lysine <=> CoA + [Dihydrolipoyllysine-residue succinyltransferase] S-succinyldihydrolipoyllysine (R02570, EC 2.3.1.61). Catalysed by 2-oxoglutarate dehydrogenase E2 component (dihydrolipoamide succinyltransferase): EI546_05255, odhB, EI546_14220.
* (R)-Lipoate => Lipoyl-AMP. ATP + (R)-Lipoate <=> Diphosphate + Lipoyl-AMP (R07770, EC 6.3.1.20). Catalysed by lipoate---protein ligase: EI546_15380.
* Octanoic acid => [Lipoyl-carrier protein E2]-N6-octanoyl-L-lysine. ATP + Octanoic acid + Lipoyl-carrier protein E2 <=> [Lipoyl-carrier protein E2]-N6-octanoyl-L-lysine + AMP + Diphosphate (R12429, EC 6.3.1.20). Catalysed by lipoate---protein ligase: EI546_15380.
* (R)-Lipoate => Lipoylprotein. ATP + (R)-Lipoate + Glycine cleavage system H <=> Lipoylprotein + AMP + Diphosphate (R12433, EC 6.3.1.20). Catalysed by lipoate---protein ligase: EI546_15380.
* Dihydrolipoate => Dihydrolipoyl-AMP. ATP + Dihydrolipoate <=> Dihydrolipoyl-AMP + Diphosphate (R12434). Catalysed by lipoate---protein ligase: EI546_15380.
* (R)-Lipoate => Enzyme N6-(lipoyl)lysine. ATP + (R)-Lipoate + Lipoyl-carrier protein E2 <=> Enzyme N6-(lipoyl)lysine + AMP + Diphosphate (R12449, EC 6.3.1.20). Catalysed by lipoate---protein ligase: EI546_15380.

Modules complete in this genome:
* Glycine cleavage system (M00621)
* Pyruvate oxidation, pyruvate => acetyl-CoA (M00307)
* Lipoic acid biosynthesis, plants and bacteria, octanoyl-ACP => dihydrolipoyl-E2/H (M00881)
